Aminoacyl-tRNA biosynthesis - Jannaschia sp. CCS1
KEGG pathway jan00970
Organism: Jannaschia sp. CCS1 (Prokaryotes > Bacteria > Alphaproteobacteria > Jannaschia)
Derived from the reference map by orthology, which does not show that the pathway is active here.
Class: Genetic Information Processing > Translation

Reactions:
L-Tyrosine => L-Tyrosyl-tRNA(Tyr). ATP + L-Tyrosine + tRNA(Tyr) <=> AMP + Diphosphate + L-Tyrosyl-tRNA(Tyr) (R02918, EC 6.1.1.1). Catalysed by tyrosyl-tRNA synthetase: Jann_1792.
L-Alanine => L-Alanyl-tRNA. ATP + L-Alanine + tRNA(Ala) <=> AMP + Diphosphate + L-Alanyl-tRNA (R03038, EC 6.1.1.7). Catalysed by alanyl-tRNA synthetase: Jann_1987.
L-Arginine => L-Arginyl-tRNA(Arg). ATP + L-Arginine + tRNA(Arg) <=> AMP + Diphosphate + L-Arginyl-tRNA(Arg) (R03646, EC 6.1.1.19). Catalysed by arginyl-tRNA synthetase: Jann_1507.
L-Asparaginyl-tRNA(Asn) => L-Aspartyl-tRNA(Asn). L-Asparaginyl-tRNA(Asn) + L-Glutamate + Orthophosphate + ADP <=> L-Aspartyl-tRNA(Asn) + L-Glutamine + ATP + H2O (R04212, EC 6.3.5.6). Catalysed by aspartyl-tRNA(Asn)/glutamyl-tRNA(Gln) amidotransferase subunit A: Jann_0426, Jann_1221; aspartyl-tRNA(Asn)/glutamyl-tRNA(Gln) amidotransferase subunit B: Jann_1866; aspartyl-tRNA(Asn)/glutamyl-tRNA(Gln) amidotransferase subunit C: Jann_1222.
L-Cysteine => L-Cysteinyl-tRNA(Cys). ATP + L-Cysteine + tRNA(Cys) <=> AMP + Diphosphate + L-Cysteinyl-tRNA(Cys) (R03650, EC 6.1.1.16). Catalysed by cysteinyl-tRNA synthetase: Jann_1958.
Glutaminyl-tRNA => L-Glutamyl-tRNA(Gln). Glutaminyl-tRNA + L-Glutamate + Orthophosphate + ADP <=> L-Glutamyl-tRNA(Gln) + L-Glutamine + ATP + H2O (R03905, EC 6.3.5.7). Catalysed by aspartyl-tRNA(Asn)/glutamyl-tRNA(Gln) amidotransferase subunit A: Jann_0426, Jann_1221; aspartyl-tRNA(Asn)/glutamyl-tRNA(Gln) amidotransferase subunit B: Jann_1866; aspartyl-tRNA(Asn)/glutamyl-tRNA(Gln) amidotransferase subunit C: Jann_1222.
Glycine => Glycyl-tRNA(Gly). ATP + Glycine + tRNA(Gly) <=> AMP + Diphosphate + Glycyl-tRNA(Gly) (R03654, EC 6.1.1.14). Catalysed by glycyl-tRNA synthetase alpha chain: Jann_2733; glycyl-tRNA synthetase beta chain: Jann_2731.
L-Histidine => L-Histidyl-tRNA(His). ATP + L-Histidine + tRNA(His) <=> AMP + Diphosphate + L-Histidyl-tRNA(His) (R03655, EC 6.1.1.21). Catalysed by histidyl-tRNA synthetase: Jann_0945.
L-Isoleucine => L-Isoleucyl-tRNA(Ile). ATP + L-Isoleucine + tRNA(Ile) <=> AMP + Diphosphate + L-Isoleucyl-tRNA(Ile) (R03656, EC 6.1.1.5). Catalysed by isoleucyl-tRNA synthetase: Jann_3467.
L-Leucine => L-Leucyl-tRNA. ATP + L-Leucine + tRNA(Leu) <=> AMP + Diphosphate + L-Leucyl-tRNA (R03657, EC 6.1.1.4). Catalysed by leucyl-tRNA synthetase: Jann_0411.
L-Lysine => L-Lysyl-tRNA. ATP + L-Lysine + tRNA(Lys) <=> AMP + Diphosphate + L-Lysyl-tRNA (R03658, EC 6.1.1.6). Catalysed by lysyl-tRNA synthetase, class I: Jann_3617.
L-Methionine => L-Methionyl-tRNA. ATP + L-Methionine + tRNA(Met) <=> AMP + Diphosphate + L-Methionyl-tRNA (R03659, EC 6.1.1.10). Catalysed by methionyl-tRNA synthetase: Jann_3145.
L-Methionyl-tRNA + 10-Formyltetrahydrofolate <=> Tetrahydrofolate + N-Formylmethionyl-tRNA (R03940, EC 2.1.2.9). Catalysed by methionyl-tRNA formyltransferase: Jann_0469.
L-Phenylalanine => L-Phenylalanyl-tRNA(Phe). ATP + L-Phenylalanine + tRNA(Phe) <=> AMP + Diphosphate + L-Phenylalanyl-tRNA(Phe) (R03660, EC 6.1.1.20). Catalysed by phenylalanyl-tRNA synthetase alpha chain: Jann_0452; phenylalanyl-tRNA synthetase beta chain: Jann_0454.
L-Proline => L-Prolyl-tRNA(Pro). ATP + L-Proline + tRNA(Pro) <=> AMP + Diphosphate + L-Prolyl-tRNA(Pro) (R03661, EC 6.1.1.15). Catalysed by prolyl-tRNA synthetase: Jann_1060.
L-Serine => L-Seryl-tRNA(Ser). ATP + L-Serine + tRNA(Ser) <=> AMP + Diphosphate + L-Seryl-tRNA(Ser) (R03662, EC 6.1.1.11). Catalysed by seryl-tRNA synthetase: Jann_1070.
L-Threonine => L-Threonyl-tRNA(Thr). ATP + L-Threonine + tRNA(Thr) <=> AMP + Diphosphate + L-Threonyl-tRNA(Thr) (R03663, EC 6.1.1.3). Catalysed by threonyl-tRNA synthetase: Jann_1098.
L-Tryptophan => L-Tryptophanyl-tRNA(Trp). ATP + L-Tryptophan + tRNA(Trp) <=> AMP + Diphosphate + L-Tryptophanyl-tRNA(Trp) (R03664, EC 6.1.1.2). Catalysed by tryptophanyl-tRNA synthetase: Jann_0894.
L-Valine => L-Valyl-tRNA(Val). ATP + L-Valine + tRNA(Val) <=> AMP + Diphosphate + L-Valyl-tRNA(Val) (R03665, EC 6.1.1.9). Catalysed by valyl-tRNA synthetase: Jann_3477.
L-Aspartate => L-Aspartyl-tRNA(Asp). tRNA(Asp) + L-Aspartate + ATP <=> L-Aspartyl-tRNA(Asp) + Diphosphate + AMP (R05577, EC 6.1.1.12). Catalysed by aspartyl-tRNA synthetase: Jann_3166.
L-Glutamate => L-Glutamyl-tRNA(Glu). tRNA(Glu) + L-Glutamate + ATP <=> L-Glutamyl-tRNA(Glu) + Diphosphate + AMP (R05578, EC 6.1.1.17). Catalysed by glutamyl-tRNA synthetase: Jann_1842, Jann_3636.
L-Serine => L-Seryl-tRNA(Sec). ATP + L-Serine + tRNA(Sec) <=> AMP + Diphosphate + L-Seryl-tRNA(Sec) (R08218, EC 6.1.1.11). Catalysed by seryl-tRNA synthetase: Jann_1070.

Other genes on the map:
Jann_R0008: tRNA-Ala [K14218]
Jann_R0049: tRNA-Ala [K14218]
Jann_R0003: tRNA-Arg [K14219]
Jann_R0007: tRNA-Arg [K14219]
Jann_R0018: tRNA-Arg [K14219]
Jann_R0040: tRNA-Arg [K14219]
Jann_R0014: tRNA-Asn [K14220]
Jann_R0024: tRNA-Asp [K14221]
Jann_R0025: tRNA-Asp [K14221]
Jann_R0037: tRNA-Cys [K14222]
Jann_R0043: tRNA-Gln [K14223]
Jann_R0035: tRNA-Glu [K14224]
Jann_R0016: tRNA-Gly [K14225]
Jann_R0029: tRNA-Gly [K14225]
Jann_R0033: tRNA-Gly [K14225]
Jann_R0038: tRNA-His [K14226]
Jann_R0050: tRNA-Ile [K14227]
Jann_R0002: tRNA-Leu [K14228]
Jann_R0010: tRNA-Leu [K14228]
Jann_R0012: tRNA-Leu [K14228]
Jann_R0023: tRNA-Leu [K14228]
Jann_R0036: tRNA-Leu [K14228]
Jann_R0004: tRNA-Lys [K14229]
Jann_R0015: tRNA-Met [K14230]
Jann_R0044: tRNA-Met [K14230]
Jann_R0046: tRNA-Met [K14230]
Jann_R0031: tRNA-Phe [K14231]
Jann_R0001: tRNA-Pro [K14232]
Jann_R0013: tRNA-Pro [K14232]
Jann_R0022: tRNA-Pro [K14232]
Jann_R0011: tRNA-Ser [K14233]
Jann_R0017: tRNA-Ser [K14233]
Jann_R0020: tRNA-Ser [K14233]
Jann_R0039: tRNA-Ser [K14233]
Jann_R0028: tRNA-Thr [K14234]
Jann_R0032: tRNA-Thr [K14234]
Jann_R0053: tRNA-Thr [K14234]
Jann_R0006: tRNA-Trp [K14235]
Jann_R0030: pseudogene [K14236]
Jann_R0026: tRNA-Val [K14237]
Jann_R0027: tRNA-Val [K14237]
Jann_R0052: tRNA-Val [K14237]
